NAD(+) biosynthesis in Paraburkholderia rhizosphaerae

Class: Cofactor biosynthesis. Proteins placed by automatic annotation (unreviewed entries).

Sub-pathway: iminoaspartate from L-aspartate (oxidase route)
Step 1 of 1: L-aspartate oxidase (EC 1.4.3.16). Genes: BX592_1408 (A0A4R8L5H7)
  L-aspartate + O2 = iminosuccinate + H2O2 [RHEA:25876]

Sub-pathway: nicotinate D-ribonucleotide from nicotinate
Step 1 of 1: nicotinate phosphoribosyltransferase (EC 6.3.4.21). Genes: pncB (BX592_112172, A0A4R8LNE3)
  5-phospho-alpha-D-ribose 1-diphosphate + nicotinate + ATP + H2O = nicotinate beta-D-ribonucleotide + ADP + phosphate + diphosphate [RHEA:36163]

Sub-pathway: quinolinate from L-kynurenine
Step 2 of 3: kynureninase (EC 3.7.1.3). Genes: kynU (BX592_10349, A0A4R8M1A7)
  L-kynurenine + H2O = anthranilate + L-alanine + H(+) [RHEA:16813]
  3-hydroxy-L-kynurenine + H2O = 3-hydroxyanthranilate + L-alanine + H(+) [RHEA:25143]

Sub-pathway: quinolinate from iminoaspartate
Step 1 of 1: quinolinate synthase (EC 2.5.1.72). Genes: nadA (BX592_14010, A0A4R8L423)
  iminosuccinate + dihydroxyacetone phosphate = quinolinate + phosphate + 2 H2O + H(+) [RHEA:25888]

Sub-pathway: nicotinate D-ribonucleotide from quinolinate
Step 1 of 1: nicotinate-nucleotide diphosphorylase (carboxylating) (EC 2.4.2.19). Genes: BX592_1409 (A0A4R8L5Z4)
  nicotinate beta-D-ribonucleotide + CO2 + diphosphate = quinolinate + 5-phospho-alpha-D-ribose 1-diphosphate + 2 H(+) [RHEA:12733]

Sub-pathway: deamido-NAD(+) from nicotinate D-ribonucleotide
Step 1 of 1: nicotinate-nucleotide adenylyltransferase (EC 2.7.7.18). Genes: nadD (BX592_1122, A0A4R8LN11)
  nicotinate beta-D-ribonucleotide + ATP + H(+) = deamido-NAD(+) + diphosphate [RHEA:22860]

Sub-pathway: NAD(+) from deamido-NAD(+) (L-Gln route)
Step 1 of 1: NAD(+) synthase (glutamine-hydrolyzing) (EC 6.3.5.1). Genes: nadE (BX592_11614, A0A4R8LLY5)
  deamido-NAD(+) + L-glutamine + ATP + H2O = L-glutamate + AMP + diphosphate + NAD(+) + H(+) [RHEA:24384]

Sub-pathway: NAD(+) from deamido-NAD(+) (ammonia route)
Step 1 of 1: NAD(+) synthase (EC 6.3.1.5). Genes: nadE (BX592_13213, A0A4R8L6H9)
  deamido-NAD(+) + NH4(+) + ATP = AMP + diphosphate + NAD(+) + H(+) [RHEA:21188]
